Organism: Riemerella anatipestifer ATCC 11845 = DSM 15868. Proteins placed by automatic annotation (unreviewed entries).

Sub-pathway: D-glyceraldehyde 3-phosphate and glycerone phosphate from D-glucose
Step 2 of 4: glucose-6-phosphate isomerase (EC 5.3.1.9). Genes: pgi (RA0C_1001, E4TA31)
  alpha-D-glucose 6-phosphate = beta-D-fructose 6-phosphate [RHEA:11816]
Step 3 of 4: 6-phosphofructokinase (EC 2.7.1.11). Genes: pfkA (RA0C_0828, E4T9S9)
  beta-D-fructose 6-phosphate + ATP = beta-D-fructose 1,6-bisphosphate + ADP + H(+) [RHEA:16109]
Step 4 of 4: fructose-bisphosphate aldolase (EC 4.1.2.13). Genes: RA0C_1177 (E4TC41)
  beta-D-fructose 1,6-bisphosphate = D-glyceraldehyde 3-phosphate + dihydroxyacetone phosphate [RHEA:14729]

Sub-pathway: D-glyceraldehyde 3-phosphate from glycerone phosphate
Step 1 of 1: triose-phosphate isomerase (EC 5.3.1.1). Genes: tpiA (RA0C_0474, E4TBD5)
  D-glyceraldehyde 3-phosphate = dihydroxyacetone phosphate [RHEA:18585]

Sub-pathway: pyruvate from D-glyceraldehyde 3-phosphate
Step 2 of 5: phosphoglycerate kinase (EC 2.7.2.3). Genes: pgk (RA0C_1356, E4TA90)
  (2R)-3-phosphoglycerate + ATP = (2R)-3-phospho-glyceroyl phosphate + ADP [RHEA:14801]
Step 3 of 5: phosphoglycerate mutase (2,3-diphosphoglycerate-dependent) (EC 5.4.2.11); phosphoglycerate mutase (2,3-diphosphoglycerate-independent) (EC 5.4.2.12). Genes: gpmI (RA0C_0370, E4TBA2)
  (2R)-2-phosphoglycerate = (2R)-3-phosphoglycerate [RHEA:15901]
Step 4 of 5: phosphopyruvate hydratase (EC 4.2.1.11). Genes: eno (RA0C_1124, E4TBY8)
  (2R)-2-phosphoglycerate = phosphoenolpyruvate + H2O [RHEA:10164]
Step 5 of 5: pyruvate kinase (EC 2.7.1.40). Genes: RA0C_1240 (E4TC92)
  pyruvate + ATP = phosphoenolpyruvate + ADP + H(+) [RHEA:18157]

Pathway: glycolysis (carbohydrate degradation) in Riemerella anatipestifer ATCC 11845 = DSM 15868.
